Tetrahydrofolate biosynthesis in Cetobacterium somerae ATCC BAA-474

Class: Cofactor biosynthesis. Proteins placed by automatic annotation (unreviewed entries).

Sub-pathway: 2-amino-4-hydroxy-6-hydroxymethyl-7,8-dihydropteridine diphosphate from 7,8-dihydroneopterin triphosphate
Step 3 of 4: dihydroneopterin aldolase (EC 4.1.2.25). Genes: HMPREF0202_01865 (U7V959)
  7,8-dihydroneopterin = 6-hydroxymethyl-7,8-dihydropterin + glycolaldehyde [RHEA:10540]

Sub-pathway: 7,8-dihydrofolate from 2-amino-4-hydroxy-6-hydroxymethyl-7,8-dihydropteridine diphosphate and 4-aminobenzoate
Step 1 of 2: dihydropteroate synthase (EC 2.5.1.15). Genes: HMPREF0202_01864 (U7V9R3)
  (7,8-dihydropterin-6-yl)methyl diphosphate + 4-aminobenzoate = 7,8-dihydropteroate + diphosphate [RHEA:19949]

Sub-pathway: 5,6,7,8-tetrahydrofolate from 7,8-dihydrofolate
Step 1 of 1: dihydrofolate reductase (EC 1.5.1.3). Genes: HMPREF0202_02370 (U7V996)
  (6S)-5,6,7,8-tetrahydrofolate + NADP(+) = 7,8-dihydrofolate + NADPH + H(+) [RHEA:15009]
